Heme O biosynthesis in Natronolimnobius baerhuensis

Class: Porphyrin-containing compound metabolism. Proteins placed by automatic annotation (unreviewed entries).

Sub-pathway: heme O from protoheme
Step 1 of 1: heme o synthase (EC 2.5.1.141). Genes: ctaB (B2G88_03500, A0A202ECD9)
  heme b + (2E,6E)-farnesyl diphosphate + H2O = Fe(II)-heme o + diphosphate [RHEA:28070]
